# Solute transport > carrier-mediated transport > CDF superfamily > CDF family > zinc cation transporter (Zn-CDF)

Organism: Marchantia polymorpha
Source: MapMan bin assignment (MapMan store resource 538)

Genes assigned to this bin (5):
mapoly0001s0078, mapoly0031s0152, mapoly0046s0119, mapoly0059s0099, mapoly0085s0089

Identifier: 24.2.9.2.3
Parent bin: Solute transport > carrier-mediated transport > CDF superfamily > CDF family
